inosine-5'-phosphate biosynthesis II in Aureococcus anophagefferens
Subsystem of phaeogem Aureococcus anophagefferens, a genome-scale metabolic model of Aureococcus anophagefferens. It holds 5 reactions and 7 genes.

1. 1-(5-Phospho-D-ribosyl)-5-amino-4-imidazolecarboxylate carboxy-lyase (AIRCARBOXY-RXN)
   5-amino-1-(5-phospho-D-ribosyl)imidazole-4-carboxylate + 2 H+ ⇌ 5-amino-1-(5-phospho-β-D-ribosyl)imidazole + CO2  (cytosol)
   Genes: (EGB09516) or (EGB12040) or (EGB12040 and EGB09516)

2. IMP 1,2-hydrolase (decyclizing) (IMPCYCLOHYDROLASE-RXN)
   IMP + H2O ⇌ 5-formamido-1-(5-phospho-D-ribosyl)-imidazole-4-carboxamide  (cytosol)
   Genes: EGB12363

3. 10-Formyltetrahydrofolate:5'-phosphoribosyl-5-amino-4- (AICARTRANSFORM-RXN)
   an N10-formyltetrahydrofolate + 5-amino-1-(5-phospho-D-ribosyl)imidazole-4-carboxamide ⇌ a tetrahydrofolate + 5-formamido-1-(5-phospho-D-ribosyl)-imidazole-4-carboxamide  (cytosol)
   Genes: EGB12363

4. 1-(5-Phosphoribosyl)-5-amino-4-carboxyimidazole:L-aspartate ligase (SAICARSYN-RXN)
   ATP + 5-amino-1-(5-phospho-D-ribosyl)imidazole-4-carboxylate + L-aspartate → H+ + ADP + phosphate + 5'-phosphoribosyl-4-(N-succinocarboxamide)-5-aminoimidazole  (cytosol)
   Genes: (EGB12040 and EGB09516) or (EGB07422) or (EGB12040)

5. 1-(5'-Phosphoribosyl)-5-amino-4-(N-succinocarboxamide)-imidazole (AICARSYN-RXN)
   5'-phosphoribosyl-4-(N-succinocarboxamide)-5-aminoimidazole → fumarate + 5-amino-1-(5-phospho-D-ribosyl)imidazole-4-carboxamide  (cytosol)
   Genes: (EGB10178) or (EGB12385) or (EGB04391)

Genes: EGB10178, EGB12385, EGB04391, EGB12363, EGB09516, EGB12040, EGB07422